Chromatin organisation > nucleosome remodeling > SWI/SNF chromatin remodeling complexes > BAF-type modules > component AN3/GIF
Triticum dicoccoides, MapMan bin assignment (PLAZA 5.0)

Identifier: 12.4.1.2.1
Parent bin: Chromatin organisation > nucleosome remodeling > SWI/SNF chromatin remodeling complexes > BAF-type modules

Genes assigned to this bin (2):
- TRIDC4AG039280
- LOC119294976 (GRF-interacting factor 1-like)
